Pathway: Ubiquitin mediated proteolysis - Komagataella phaffii
KEGG pathway ppa04120
Organism: Komagataella phaffii (Eukaryotes > Fungi > Ascomycetes > Pichiomycetes)
Projected from a reference pathway through KEGG orthologs, so not all of it need apply to this organism.
Class: Genetic Information Processing > Folding, sorting and degradation

Genes:
  PAS_chr4_0762: Ubiquitin [K08770]
  PAS_chr2-1_0486: ubiquitin-60S ribosomal protein L40 fusion protein [K02927]
  PAS_chr3_0722: ubiquitin-40S ribosomal protein S31 fusion protein [K02977]
  PAS_chr3_0856: Ubiquitin activating enzyme (E1), involved in ubiquitin-mediated protein degradation [K03178; EC 6.2.1.45]
  PAS_chr2-2_0425: Nuclear protein that acts as a heterodimer with Uba2p to activate Smt3p (SUMO) [K10684; EC 6.2.1.45]
  PAS_chr2-1_0119: Nuclear protein that acts as a heterodimer with Aos1p to activate Smt3p (SUMO) before its conjugatio [K10685; EC 6.2.1.45]
  PAS_chr2-1_0152: Protein that acts together with Ula1p to activate Rub1p before its conjugation to proteins (neddylat [K10686; EC 6.2.1.64]
  PAS_chr3_0359: Ubiquitin-conjugating enzyme (E2) [K10573; EC 2.3.2.23]
  PAS_chr3_0709: Ubiquitin-conjugating enzyme most similar in sequence to Xenopus ubiquitin-conjugating enzyme E2-C [K06688; EC 2.3.2.23]
  PAS_chr3_0710: Ubiquitin-conjugating enzyme that mediates selective degradation of short-lived and abnormal protein [K06689; EC 2.3.2.23]
  PAS_chr3_0924: Ubiquitin conjugating enzyme, involved in the ER-associated protein degradation pathway [K04555; EC 2.3.2.23]
  PAS_chr3_0779: Ubiquitin-conjugating enzyme that negatively regulates gluconeogenesis [K10576; EC 2.3.2.23]
  PAS_chr2-1_0714: SUMO-conjugating enzyme involved in the Smt3p conjugation pathway [K10577]
  PAS_chr1-1_0437: Ubiquitin-conjugating enzyme involved in ER-associated protein degradation [K04554; EC 2.3.2.23]
  PAS_chr4_0429: Ubiquitin-conjugating enzyme that mediates selective degradation of short-lived and abnormal protein [K04649; EC 2.3.2.23]
  PAS_chr1-4_0670: hypothetical protein [K10579; EC 2.3.2.34]
  PAS_chr2-1_0058: Ubiquitin-conjugating enzyme involved in the error-free DNA postreplication repair pathway [K10580; EC 2.3.2.23]
  PAS_chr1-3_0048: Ubiquitin-conjugating enzyme (E2) and catalytic subunit of SCF ubiquitin-protein ligase complex [K02207; EC 2.3.2.23]
  PAS_FragB_0055: ubiquitin-conjugating enzyme [K10688; EC 2.3.2.23, 2.3.2.25]
  PAS_chr2-1_0164: Ubiquitin-conjugating enzyme (E4), elongates polyubiquitin chains on substrate proteins [K10589; EC 2.3.2.26]
  PAS_chr1-1_0363: Ubiquitin-protein ligase (E3) that interacts with Rpt4p and Rpt6p [K10590; EC 2.3.2.26]
  PAS_chr2-1_0354: Ubiquitin-protein ligase involved in ubiquitin-mediated protein degradation [K10591; EC 2.3.2.26]
  PAS_chr3_0044: E3 ubiquitin ligase of the hect-domain class [K10592; EC 2.3.2.26]
  PAS_chr1-1_0303: Ubiquitin chain assembly factor (E4) that cooperates with a ubiquitin-activating enzyme (E1) [K10597; EC 2.3.2.27]
  PAS_chr4_0764: Splicing factor associated with the spliceosome [K10599; EC 2.3.2.27]
  PAS_chr3_0129: SUMO/Smt3 ligase that promotes the attachment of sumo (Smt3p [K04706; EC 2.3.2.-]
  PAS_chr4_0156: Ubiquitin-protein ligase [K10601; EC 2.3.2.27]
  PAS_chr4_0444: Ubiquitin-protein ligase [K10601; EC 2.3.2.27]
  PAS_chr4_0436: RING finger containing subunit of Skp1-Cullin-F-box ubiquitin protein ligases (SCF) [K03868; EC 2.3.2.32]
  PAS_chr1-1_0312: Cullin, structural protein of SCF complexes, involved in ubiquination [K03347]
  PAS_chr3_1258: hypothetical protein [K03094]
  PAS_chr2-1_0666: F-box protein required for G1/S and G2/M transition [K03361]
  PAS_chr3_0594: F-box protein containing five copies of the WD40 motif, controls cell cycle function [K10259]
  PAS_chr4_0769: F-box protein component of the SCF ubiquitin-ligase complex [K03360]
  PAS_chr2-1_0369: Ubiquitin-protein ligase, member of the cullin family with similarity to Cdc53p and human CUL3 [K03869]
  PAS_chr1-4_0609: Cullin, structural protein of SCF complexes [K10609]
  PAS_chr2-2_0308: Protein involved in DNA repair, related to the human CSA protein [K10570]
  PAS_chr3_0293: Catalytic core subunit of the Anaphase-Promoting Complex/Cyclosome (APC/C) [K03358]
  PAS_chr2-1_0604: Subunit of the Anaphase-Promoting Complex/Cyclosome (APC/C) [K03349]
  PAS_chr2-2_0495: hypothetical protein [K03364]
  PAS_chr1-4_0020: Largest subunit of the Anaphase-Promoting Complex/Cyclosome (APC/C) [K03348]
  PAS_chr1-3_0148: Subunit of the Anaphase-Promoting Complex/Cyclosome (APC/C) [K03350]
  PAS_chr3_0477: hypothetical protein [K03351]
  PAS_chr1-4_0197: Subunit of the anaphase-promoting complex/cyclosome (APC/C) [K03353]
  PAS_chr3_1078: Subunit of the anaphase-promoting complex/cyclosome (APC/C) [K03355]
  PAS_chr3_1218: hypothetical protein [K03357]
